Cytoskeleton organisation > actin and tubulin folding > post-CCT Tubulin folding pathway > TFC tubulin folding cofactors > cofactor (TFC-E)
Utricularia gibba, MapMan bin assignment (PLAZA 5.0)

Identifier: 20.3.3.1.5
Parent bin: Cytoskeleton organisation > actin and tubulin folding > post-CCT Tubulin folding pathway > TFC tubulin folding cofactors

Genes assigned to this bin (1):
- unitig_578.g16118
